EMBL GEMs Halobacillus mangrovi KTB 131: Arginine and proline metabolism
Organism: Halobacillus mangrovi KTB 131
32 reactions and 36 genes.
The model file names no subsystems; reactions are grouped by the subsystem or pathway that their identifiers have in BiGG, VMH, KEGG or MetaCyc, so a group may be only a fragment of its pathway.

1. Acetylornithine deacetylase (ACODA), EC 3.5.1.16
   N2-Acetyl-L-ornithine + H2O => Acetate + Ornithine  (cytosol)

2. Ornithine cyclodeaminase (ORNCD), EC 4.3.1.12
   Ornithine => Ammonium + L-Proline  (cytosol)
   Genes: WP_085030343.1 or WP_085031761.1

3. Ornithine transaminase (ORNTA), EC 2.6.1.13
   2-Oxoglutarate + Ornithine => L-Glutamate + L-Glutamate 5-semialdehyde  (cytosol)
   Genes: WP_085030521.1

4. L-glutamate 5-semialdehyde dehydratase (spontaneous) (G5SADs)
   L-Glutamate 5-semialdehyde => 1-Pyrroline-5-carboxylate + H+ + H2O  (cytosol)
   Genes: none (spontaneous)

5. 1-pyrroline-5-carboxylate dehydrogenase (P5CD), EC 1.5.1.12
   1-Pyrroline-5-carboxylate + 2 H2O + NAD+ => L-Glutamate + H+ + NADH  (cytosol)
   Genes: WP_085031034.1

6. N-acetylglutamate synthase (ACGS), EC 2.3.1.1
   Acetyl-CoA + L-Glutamate => N-Acetyl-L-glutamate + CoA + H+  (cytosol)
   Genes: WP_085027798.1

7. Acetylglutamate kinase (ACGK), EC 2.7.2.8
   N-Acetyl-L-glutamate + ATP => N-Acetyl-L-glutamyl 5-phosphate + ADP  (cytosol)
   Genes: WP_085027800.1

8. N-acetyl-g-glutamyl-phosphate reductase (AGPR), EC 1.2.1.38
   N-Acetyl-L-glutamate 5-semialdehyde + NADP+ + Phosphate <=> N-Acetyl-L-glutamyl 5-phosphate + H+ + NADPH  (cytosol)
   Genes: WP_085027795.1

9. Acetylornithine transaminase (ACOTA), EC 2.6.1.11
   N2-Acetyl-L-ornithine + 2-Oxoglutarate <=> N-Acetyl-L-glutamate 5-semialdehyde + L-Glutamate  (cytosol)
   Genes: WP_085027802.1 or WP_085031573.1

10. Glutamate 5-kinase (GLU5K), EC 2.7.2.11
   ATP + L-Glutamate => ADP + L-Glutamate 5-phosphate  (cytosol)
   Genes: WP_085030890.1

11. Glutamate-5-semialdehyde dehydrogenase (G5SD), EC 1.2.1.41
   L-Glutamate 5-phosphate + H+ + NADPH => L-Glutamate 5-semialdehyde + NADP+ + Phosphate  (cytosol)
   Genes: WP_085030889.1

12. 2-keto-4-methylthiobutyrate transamination (UNK3), EC 2.6.1.5, 2.6.1.57
   L-Glutamate + 2-keto-4-methylthiobutyrate => 2-Oxoglutarate + L-Methionine  (cytosol)
   Genes: WP_085028858.1

13. 4-aminobutyrate transaminase (ABTA), EC 2.6.1.19
   4-Aminobutanoate + 2-Oxoglutarate => L-Glutamate + Succinic semialdehyde  (cytosol)
   Genes: WP_085028641.1 or WP_085031573.1

14. Succinate-semialdehyde dehydrogenase (NAD) (SSALx), EC 1.2.1.24
   H2O + NAD+ + Succinic semialdehyde => 2 H+ + NADH + Succinate  (cytosol)
   Genes: WP_085027744.1 or WP_085030983.1

15. Succinate-semialdehyde dehydrogenase (NADP) (SSALy), EC 1.2.1.79
   H2O + NADP+ + Succinic semialdehyde => 2 H+ + NADPH + Succinate  (cytosol)
   Genes: WP_085027744.1 or WP_085030090.1 or WP_085030983.1

16. Putrescine Transaminase (PTRCTA), EC 2.6.1.82
   2-Oxoglutarate + Putrescine => 4-Aminobutanal + L-Glutamate  (cytosol)
   Genes: WP_085031573.1

17. Aminobutyraldehyde dehydrogenase (ABUTD), EC 1.2.1.3
   4-Aminobutanal + H2O + NAD+ => 4-Aminobutanoate + 2 H+ + NADH  (cytosol)
   Genes: WP_085029610.1 or WP_085031395.1

18. Pyrroline-5-carboxylate reductase (P5CR), EC 1.5.1.2
   1-Pyrroline-5-carboxylate + 2 H+ + NADPH => NADP+ + L-Proline  (cytosol)
   Genes: WP_085029472.1 or WP_085030660.1 or WP_085030891.1

19. Pyrroline-5-carboxylate reductase(nadh) (P5CRx), EC 1.5.99.8
   1-Pyrroline-5-carboxylate + 2 H+ + NADH => NAD+ + L-Proline  (cytosol)
   Genes: WP_085030660.1

20. Adenosylmethionine decarboxylase (ADMDC), EC 4.1.1.50
   S-Adenosyl-L-methionine + H+ => S-Adenosylmethioninamine + CO2  (cytosol)
   Genes: WP_085029311.1

21. Spermidine synthase (SPMS), EC 2.5.1.16
   S-Adenosylmethioninamine + Putrescine => 5-Methylthioadenosine + H+ + Spermidine  (cytosol)
   Genes: WP_085028160.1 or WP_085029283.1

22. Methylthioadenosine nucleosidase (MTAN), EC 3.2.2.9
   5-Methylthioadenosine + H2O => 5-Methylthio-D-ribose + Adenine  (cytosol)
   Genes: WP_085029456.1

23. 5-methylthioribose kinase (MTRK), EC 2.7.1.100
   5-Methylthio-D-ribose + ATP => ADP + H+ + 5-Methylthio-5-deoxy-D-ribose 1-phosphate  (cytosol)

24. 5-methylthioribose-1-phosphate isomerase (MTRI), EC 5.3.1.23
   5-Methylthio-5-deoxy-D-ribose 1-phosphate <=> 5-Methylthio-5-deoxy-D-ribulose 1-phosphate  (cytosol)
   Genes: WP_085030943.1

25. 5-Methylthio-5-deoxy-D-ribulose 1-phosphate dehydratase (MDRPD), EC 4.2.1.109
   5-Methylthio-5-deoxy-D-ribulose 1-phosphate => H2O + 2,3-diketo-5-methylthio-1-phosphopentane  (cytosol)

26. 2,3-diketo-5-methylthio-1-phosphopentane degradation reaction (DKMPPD)
   H2O + O2 + 2,3-diketo-5-methylthio-1-phosphopentane => Formate + 2 H+ + Phosphate + 2-keto-4-methylthiobutyrate  (cytosol)

27. 5  methylthioadenosine phosphorylase (MTAP), EC 2.4.2.28
   5-Methylthioadenosine + Phosphate => Adenine + 5-Methylthio-5-deoxy-D-ribose 1-phosphate  (cytosol)
   Genes: WP_085030946.1

28. Argininosuccinate synthase (ARGSS), EC 6.3.4.5
   L-Aspartate + ATP + L-Citrulline => AMP + N(omega)-(L-Arginino)succinate + H+ + Diphosphate  (cytosol)
   Genes: WP_085030755.1 or WP_085031135.1

29. Argininosuccinate lyase (ARGSL), EC 4.3.2.1
   N(omega)-(L-Arginino)succinate <=> L-Arginine + Fumarate  (cytosol)
   Genes: WP_085030754.1

30. Arginine decarboxylase (ARGDC), EC 4.1.1.19
   L-Arginine + H+ => Agmatine + CO2  (cytosol)
   Genes: WP_085030085.1

31. Agmatinase (AGMT), EC 3.5.3.11
   Agmatine + H2O => Putrescine + Urea  (cytosol)
   Genes: WP_085028162.1

32. Carbamoyl-phosphate synthase (glutamine-hydrolysing) (CBPS), EC 6.3.5.5
   2 ATP + L-Glutamine + H2O + Bicarbonate => 2 ADP + Carbamoyl phosphate + L-Glutamate + 2 H+ + Phosphate  (cytosol)
   Genes: (WP_085027804.1 and WP_085027806.1) or (WP_085030010.1 and WP_085030011.1)